Organism: Halobacillus karajensis. Proteins placed by automatic annotation (unreviewed entries).

Sub-pathway: 1-deoxy-D-xylulose 5-phosphate from D-glyceraldehyde 3-phosphate and pyruvate
Step 1 of 1: 1-deoxy-D-xylulose-5-phosphate synthase (EC 2.2.1.7). Genes: dxs (BN983_02567, A0A024P5Z3)
  D-glyceraldehyde 3-phosphate + pyruvate + H(+) = 1-deoxy-D-xylulose 5-phosphate + CO2 [RHEA:12605]

Pathway: 1-deoxy-D-xylulose 5-phosphate biosynthesis (metabolic intermediate biosynthesis) in Halobacillus karajensis.
